Pertussis - Nitrosospira multiformis
KEGG pathway nmu05133
Organism: Nitrosospira multiformis (Prokaryotes > Bacteria > Betaproteobacteria > Nitrosospira)
Projected from a reference pathway through KEGG orthologs, so not all of it need apply to this organism.
Class: Human Diseases > Infectious disease: bacterial

Pertussis, also known as whooping cough, is an acute respiratory infectious disease caused by a bacteria called Bordetella Pertussis. The characteristic symptoms are paroxysmal cough, inspiratory wheezing and post-tussive vomiting. Following the inhalation of respiratory secretions from an infected individual, bacteria enter the upper respiratory tract and adhere to epithelial cells. Several adhesion factors have been implicated: the filamentous hemagglutinin (FHA), fimbriae, and pertactin (Prn). Pertussis toxin (Ptx) and adenylate cyclase toxin (ACT) have been identified so far as major protein toxins of B. pertussis. PTX is a hexameric AB5-type exotoxin. Catalytic A subunit catalyzes the ADP-ribosylation of the Gi subunits of the heterotrimeric G protein, then inhibits multiple downstream pathways. ACT is able to penetrate the cytoplasmic membrane of host cells and becomes activated through the cleavage and the binding of calmodulin (CaM). Activated ACT converts ATP to cyclic AMP and subverts cellular signaling pathways.

Interactions and regulation (reference wiring, genes placed by orthology)
- Key: -> activation, -| inhibition, => induced expression, =| repressed expression, --- binding, -+- dissociation, ..> indirect effect, -/- lost interaction, ... state change.
- Nmul_A2575 [fhaB] is linked to Glycolipid (relation type not given)

Genes
- Nmul_A2283: Type I secretion outer membrane protein, TolC [K12340]
- Nmul_A2575: Filamentous hemeagglutinin-like protein [K15125]
